ceramide degradation

Organism: Oryza rufipogon
Source: OrufipogonCyc enzyme list, placed on PMN pathways by enzyme name (computationally predicted pathway/genome database)

Identifier: PWY-6483
Pathway class: Fatty Acid and Lipid Degradation
Evidence in the reference record: computational

Summary (from the reference record of this pathway):
General Background Sphingolipids are ubiquitous cell components present in eukaryotes and bacteria. A sphingolipid molecule is typically composed of a long-chain base (LCB, also known as sphingoid base), an amide linked fatty acyl chain, and a polar head. Ceramides (without a polar head group), glycosylceramides, and glycosylinositolphosphoceramides (GIPCs) are the predominant plant sphingolipids. Sphingomyelin, with phosphocholine as the polar head group, is the major sphingolipid in animals. Yeast contains predominantly inositolphosphoceramides (reviewed in [PMID 20028469]. Some physiological roles of sphingolipids have been determined. Ceramides have been well known as inducers of programmed cell death in animal cells, and the same role was evidenced in plants (reviewed in [PMID 20028469]). In plants, GIPCs are involved in maintaining Golgi and ER integrity, in symbiosis, and function as GPI anchors for proteins (reviewed in [PMID 20028469]). Glycosylsphingolipids play roles in increasing plasma membrane stability, reducing ion permeability and pathogenesis. They were also implicated in chilling and freezing tolerance, as well as drought tolerance in plants (reviewed in [PMID 20028469]). Free LCBs (sphingoids) and phosphorylated LCBs (LCB-Ps, sphingoid 1-phosphates) were implicated as mediators of cellular responses. Like ceramides, LCBs were shown to promote programmed cell death in mammalian and plant cells. LCB-Ps were shown to be signaling intermediates in various cellular responses such as proliferation, differentiation, and cytoskeleton organization (reviewed in [PMID 20028469]). About This Pathway Ceramides are degraded by ceramidases. Ceramidases hydrolyze the N-acyl linkage between the long chain bases and the fatty acyl moieties. Ceramidases have been well characterized from human, yeast and a number of other organisms. The only characterized plant ceramidase is a rice ceramidase which however did not act with any of the predominant plant ceramides in vitro [PMID 18547394]. Expressing the rice ceramidase in a yeast mutant increased the yeast endogenous phytoceramide level, which indicated a reverse ceramidase activity of the rice enzyme. The in planta role of this plant ceramidase is unclear. Free long chain bases liberated from ceramides are further degraded into corresponding aldehydes and a phosphorylethanolamine via the intermediate long chain base 1-phosphates.

Reaction steps:
1. a ceramide + H2O => a sphingoid base + a fatty acid (EC 3.5.1.23; RXN-11375)
   no enzyme is linked to this step in the database
2. a sphingoid base + ATP => a sphingoid 1-phosphate + ADP + H+ (EC 2.7.1.91; RXN-11376)
   enzyme: sphingoid base kinase, encoded by ORUFI10G03340, ORUFI10G16840, ORUFI04G21900, ORUFI07G19500, ORUFI01G36330, ORUFI08G03470
3. a sphingoid 1-phosphate => O-phosphoethanolamine + an aldehyde (RXN-11377)
   no enzyme is linked to this step in the database

Genes (6): ORUFI10G03340, ORUFI10G16840, ORUFI04G21900, ORUFI07G19500, ORUFI01G36330, ORUFI08G03470
